Organism: Miscanthus sinensis
Source: MapMan bin assignment (PLAZA 5.0)

Mercaptopyruvate sulfurtransferase (8):
Misin08G051600, MisinT080800, Misin07G051700, Misin17G252500, Misin17G179000, Misin14G158600, Misin17G183500, Misin17G252700

Sulfur dioxygenase (2):
Misin05G222300, Misin06G222900

Desulfhydrase (1):
Misin06G118500

MapMan bin: Amino acid metabolism > degradation > cysteine
Identifier: 4.2.6
Parent bin: Amino acid metabolism > degradation
Child terms with annotated genes: Amino acid metabolism > degradation > cysteine > mercaptopyruvate sulfurtransferase (8); Amino acid metabolism > degradation > cysteine > sulfur dioxygenase (2); Amino acid metabolism > degradation > cysteine > cysteine desulfhydrase (1)
